Central Metabolism in Clostridium amylolyticum DSM 21864
Subsystem of EMBL GEMs Clostridium amylolyticum DSM 21864, a genome-scale metabolic model of Clostridium amylolyticum DSM 21864. It holds 4 reactions and 5 genes.
The model file names no subsystems; reactions are grouped by the subsystem or pathway that their identifiers have in BiGG, VMH, KEGG or MetaCyc, so a group may be only a fragment of its pathway.

1. Inositol 2-dehydrogenase, EC 1.1.1.18
   Myo-Inositol + NAD+ → H+ + NADH + 2-Inosose  (cytosol)
   Genes: WP_073009957.1

2. 2-ketoglutarate ferredoxin oxidoreductase
   2-Oxoglutarate + CoA + Ferredoxin (oxidized form 4:2) → CO2 + H+ + Succinyl-CoA + Ferredoxin (reduced form 4:2)  (cytosol)

3. 3-oxoacid CoA-transferase (Succinyl-CoA: acetoacetate), EC 2.8.3.5
   Acetoacetate + Succinyl-CoA → Acetoacetyl-CoA + Succinate  (cytosol)
   Genes: WP_073007959.1 or WP_073008361.1 or (WP_073008361.1 and WP_073008364.1)

4. Pyruvate,phosphate dikinase., EC 2.7.9.1
   ATP + Phosphate + Pyruvate → AMP + H+ + Phosphoenolpyruvate + Diphosphate  (cytosol)
   Genes: WP_073004564.1